Solute transport > carrier-mediated transport > DMT superfamily
Beta vulgaris, MapMan bin assignment (PLAZA 5.0)

Identifier: 24.2.1
Parent bin: Solute transport > carrier-mediated transport
Child terms with annotated genes: Solute transport > carrier-mediated transport > DMT superfamily > NST-TPT group (35); Solute transport > carrier-mediated transport > DMT superfamily > nucleobase cation transporter (UPS) (2); Solute transport > carrier-mediated transport > DMT superfamily > glutathione transporter (CLT) (2); Solute transport > carrier-mediated transport > DMT superfamily > solute transporter (NIPA) (8); Solute transport > carrier-mediated transport > DMT superfamily > solute transporter (UmamiT) (32); Solute transport > carrier-mediated transport > DMT superfamily > organic cation transporter (PUP) (9); Solute transport > carrier-mediated transport > DMT superfamily > solute transporter (TPPT) (3)

Solute transport > carrier-mediated transport > DMT superfamily > NST-TPT group (35):
EL10Ac1g00968, EL10Ac1g01054, EL10Ac1g01769, EL10Ac1g01802, EL10Ac2g02421, EL10Ac2g02620, EL10Ac2g04207, EL10Ac2g04770, EL10Ac3g06301, EL10Ac3g07133, EL10Ac4g07906, EL10Ac4g08133, EL10Ac4g08508, EL10Ac4g09277, EL10Ac5g10735, EL10Ac5g10750, EL10Ac5g12665, EL10Ac5g12877, EL10Ac6g13171, EL10Ac6g13191, EL10Ac6g15104, EL10Ac6g15222, EL10Ac6g15304, EL10Ac7g15778, EL10Ac7g15853,
EL10Ac7g15957, EL10Ac7g16102, EL10Ac7g16141, EL10Ac8g18576, EL10Ac8g18647, EL10Ac8g18711, EL10Ac8g20010, EL10Ac8g20437, EL10Ac9g21546, EL10Ac9g22547

Solute transport > carrier-mediated transport > DMT superfamily > nucleobase cation transporter (UPS) (2):
EL10Ac6g14993, EL10Ac2g03137

Solute transport > carrier-mediated transport > DMT superfamily > glutathione transporter (CLT) (2):
EL10Ac1g00488, EL10Ac4g10110

Solute transport > carrier-mediated transport > DMT superfamily > solute transporter (NIPA) (8):
EL10Ac1g00074 EL10Ac2g03829 EL10Ac3g07465 EL10Ac4g08942 EL10Ac4g10122 EL10Ac4g10167 EL10Ac6g13903 EL10Ac9g21430

Solute transport > carrier-mediated transport > DMT superfamily > solute transporter (UmamiT) (32):
EL10Ac1g00005, EL10Ac5g10417, EL10Ac6g13632, EL10Ac2g03440, EL10Ac6g15246, EL10Ac7g17898, EL10Ac3g05031, EL10Ac1g00159, EL10Ac8g18873, EL10Ac5g12578, EL10Ac5g12514, EL10Ac3g07285, EL10Ac3g07365, EL10Ac4g08644, EL10Ac1g00158, EL10Ac7g17897, EL10Ac2g03358, EL10Ac5g11493, EL10Ac6g13633, EL10Ac7g17217, EL10Ac1g00570, EL10Ac3g07367, EL10Ac7g17860, EL10Ac6g13806, EL10Ac8g18874,
EL10Ac7g17871, EL10Ac7g17291, EL10Ac3g05148, EL10Ac4g08870, EL10Ac8g18875, EL10Ac3g07366, EL10Ac4g09513

Solute transport > carrier-mediated transport > DMT superfamily > organic cation transporter (PUP) (9):
EL10Ac1g00102, EL10Ac1g01084, EL10Ac4g09795, EL10Ac5g12776, EL10Ac8g19765, EL10Ac8g19766, EL10As14g24068, EL10As14g24071, EL10As14g24072

Solute transport > carrier-mediated transport > DMT superfamily > solute transporter (TPPT) (3):
EL10Ac7g17825, EL10Ac3g05326, EL10Ac2g04186
